Regulon: GSVIVG01034041001 targets
Species: Vitis vinifera
Database: PlantRegMap
Method: promoter scan with the factor's binding motif, no further support

Genes with the motif in their promoter (167):
GSVIVG01030050001 GSVIVG01014218001 GSVIVG01015445001 GSVIVG01009742001 GSVIVG01012217001 GSVIVG01038673001 GSVIVG01018749001 GSVIVG01036807001 GSVIVG01038733001 GSVIVG01017152001 GSVIVG01035036001 GSVIVG01012197001 GSVIVG01022365001 GSVIVG01009586001 GSVIVG01024398001 GSVIVG01023222001 GSVIVG01024010001 GSVIVG01011002001 GSVIVG01008618001 GSVIVG01004905001 GSVIVG01037328001 GSVIVG01011926001 GSVIVG01030805001 GSVIVG01036326001 GSVIVG01000310001
GSVIVG01017354001 GSVIVG01021031001 GSVIVG01009179001 GSVIVG01014182001 GSVIVG01011848001 GSVIVG01026823001 GSVIVG01035342001 GSVIVG01015026001 GSVIVG01032835001 GSVIVG01011140001 GSVIVG01032729001 GSVIVG01025693001 GSVIVG01035323001 GSVIVG01018023001 GSVIVG01001280001 GSVIVG01010454001 GSVIVG01021563001 GSVIVG01008311001 GSVIVG01006926001 GSVIVG01024026001 GSVIVG01000543001 GSVIVG01003492001 GSVIVG01025466001 GSVIVG01028219001 GSVIVG01015459001
GSVIVG01024176001 GSVIVG01023830001 GSVIVG01033935001 GSVIVG01003242001 GSVIVG01015488001 GSVIVG01030331001 GSVIVG01035045001 GSVIVG01020068001 GSVIVG01009916001 GSVIVG01008044001 GSVIVG01023953001 GSVIVG01004909001 GSVIVG01017734001 GSVIVG01035394001 GSVIVG01024672001 GSVIVG01011202001 GSVIVG01013654001 GSVIVG01003209001 GSVIVG01028207001 GSVIVG01034008001 GSVIVG01018234001 GSVIVG01008571001 GSVIVG01009647001 GSVIVG01027832001 GSVIVG01007572001
GSVIVG01010217001 GSVIVG01028446001 GSVIVG01035611001 GSVIVG01021082001 GSVIVG01011139001 GSVIVG01034615001 GSVIVG01028350001 GSVIVG01035081001 GSVIVG01009338001 GSVIVG01005198001 GSVIVG01027529001 GSVIVG01000293001 GSVIVG01029941001 GSVIVG01017933001 GSVIVG01024780001 GSVIVG01034571001 GSVIVG01033855001 GSVIVG01030716001 GSVIVG01021838001 GSVIVG01004785001 GSVIVG01007048001 GSVIVG01032706001 GSVIVG01020720001 GSVIVG01024722001 GSVIVG01018168001
GSVIVG01016653001 GSVIVG01015505001 GSVIVG01017912001 GSVIVG01011028001 GSVIVG01034722001 GSVIVG01008015001 GSVIVG01037614001 GSVIVG01008872001 GSVIVG01008003001 GSVIVG01033931001 GSVIVG01023785001 GSVIVG01022962001 GSVIVG01016667001 GSVIVG01008681001 GSVIVG01033427001 GSVIVG01010486001 GSVIVG01001180001 GSVIVG01000723001 GSVIVG01017914001 GSVIVG01018847001 GSVIVG01015088001 GSVIVG01013168001 GSVIVG01013399001 GSVIVG01011560001 GSVIVG01023971001
GSVIVG01020568001 GSVIVG01015361001 GSVIVG01000656001 GSVIVG01020567001 GSVIVG01008161001 GSVIVG01037062001 GSVIVG01018763001 GSVIVG01027056001 GSVIVG01016722001 GSVIVG01012487001 GSVIVG01007976001 GSVIVG01022480001 GSVIVG01026912001 GSVIVG01015093001 GSVIVG01011508001 GSVIVG01001231001 GSVIVG01024636001 GSVIVG01009651001 GSVIVG01010945001 GSVIVG01007983001 GSVIVG01001181001 GSVIVG01013726001 GSVIVG01014774001 GSVIVG01022253001 GSVIVG01021107001
GSVIVG01016297001 GSVIVG01020262001 GSVIVG01008139001 GSVIVG01023645001 GSVIVG01006909001 GSVIVG01015027001 GSVIVG01008960001 GSVIVG01012615001 GSVIVG01027651001 GSVIVG01036567001 GSVIVG01011963001 GSVIVG01021562001 GSVIVG01033031001 GSVIVG01001146001 GSVIVG01014640001 GSVIVG01004710001 GSVIVG01028395001
